Secondary metabolism > terpenoids > carotenoid biosynthesis > carotenes > phytoene synthase (PSY)
Lonicera japonica, MapMan bin assignment (PLAZA 5.0)

Identifier: 9.1.6.1.1
Parent bin: Secondary metabolism > terpenoids > carotenoid biosynthesis > carotenes

Genes assigned to this bin (5):
- Lj2C707G6
- Lj8C97G11
- Lj2A718G15
- Lj2C511G6
- Lj4C251T7
